One subsystem of Planktothrix_rubescens_NIVA-CYA_407_net_KBase_model (jackmeersman/ComputationalBiologyResearch), a genome-scale metabolic model of Planktothrix rubescens: 4 reactions and 2 genes.
The model file names no subsystems; reactions are grouped by the subsystem or pathway that their identifiers have in BiGG, VMH, KEGG or MetaCyc, so a group may be only a fragment of its pathway.

1. L-Isoleucine:2-oxoglutarate aminotransferase, EC 2.6.1.42
   2-Oxoglutarate + L-Isoleucine <=> L-Glutamate + 3MOP  (cytosol_0)
   Genes: kb|g.208432.CDS.3295

2. L-Valine:2-oxoglutarate aminotransferase, EC 2.6.1.42, 2.6.1.6
   2-Oxoglutarate + L-Valine <=> L-Glutamate + 3-Methyl-2-oxobutanoate  (cytosol_0)
   Genes: kb|g.208432.CDS.3295

3. L-Leucine:2-oxoglutarate aminotransferase, EC 2.6.1.42, 2.6.1.6, 2.6.1.67
   2-Oxoglutarate + L-Leucine <=> L-Glutamate + 4MOP  (cytosol_0)
   Genes: kb|g.208432.CDS.3295

4. (2S)-alpha-Leucine 2,3-aminomutase, EC 5.4.3.7
   L-Leucine <=> L-beta-Leucine  (cytosol_0)
   Genes: kb|g.208432.CDS.2400

Genes: kb|g.208432.CDS.3295, kb|g.208432.CDS.2400

Subsystem: Valine, leucine and isoleucine degradation